Organism: Beta vulgaris
Source: MapMan bin assignment (PLAZA 5.0)

Genes assigned to this bin (3):
- EL10Ac3g06507
- EL10Ac4g07547
- EL10Ac9g22666

MapMan bin: Vesicle trafficking > ER export trafficking > protein cargo receptor activities > P24 GPI-anchor protein cargo receptor complex > component p24-beta
Identifier: 22.1.2.1.1
Parent bin: Vesicle trafficking > ER export trafficking > protein cargo receptor activities > P24 GPI-anchor protein cargo receptor complex
